Biotin biosynthesis in Gonium pectorale

Class: Cofactor biosynthesis. Proteins placed by automatic annotation (unreviewed entries).

Other members. Genes: GPECTOR_10g802 (A0A150GQV9)
